EMBL GEMs Tolypothrix bouteillei VB521301: Membrane bioenergetics
Organism: Tolypothrix bouteillei VB521301
3 reactions and 2 genes.
The model file names no subsystems; reactions are grouped by the subsystem or pathway that their identifiers have in BiGG, VMH, KEGG or MetaCyc, so a group may be only a fragment of its pathway.

reaction | equation | compartment | EC | gene rule | PMID
FMN reductase  NADPH dependent | FMN + H+ + NADPH -> NADP+ + Flavin mononucleotide reduced | cytosol | - | WP_038082329.1 | -
Menauinol oxidase  72 protons | 4 H+ [cytosol] + 0.5 O2 [cytosol] + Menaquinol 7 [cytosol] -> H2O [cytosol] + 4 H+ [extracellular space] + Menaquinone 7 [cytosol] | several | - | - | -
NADH dehydrogenase  Menaquinone 7  no proton | H+ + NADH + Menaquinone 7 -> NAD+ + Menaquinol 7 | cytosol | - | WP_038082656.1 | -

Genes: WP_038082329.1, WP_038082656.1